Pathway: Citrate cycle (TCA cycle) - Eucalyptus grandis (rose gum)
KEGG pathway egr00020
Organism: Eucalyptus grandis (rose gum) (Eukaryotes > Plants > Eudicots > Myrtle family)
Derived from the reference map by orthology, which does not show that the pathway is active here.
Class: Metabolism > Carbohydrate metabolism

Citrate cycle (TCA cycle, Krebs cycle) (module M00009, complete in this genome):
(1) Acetyl-CoA + Oxaloacetate <=> Citrate. Citrate + CoA <=> Acetyl-CoA + H2O + Oxaloacetate (R00351, EC 2.3.3.1). Catalysed by citrate synthase: 104441604, 104454687.
(2) Citrate <=> Isocitrate. Citrate <=> cis-Aconitate + H2O (R01325, EC 4.2.1.3). Catalysed by aconitate hydratase: 104435440, 104422803, 104419619. Then: Isocitrate <=> cis-Aconitate + H2O (R01900, EC 4.2.1.3). Catalysed by aconitate hydratase: 104435440, 104422803, 104419619. Alternatively: Citrate <=> Isocitrate (R01324, EC 4.2.1.3). Catalysed by aconitate hydratase: 104435440, 104422803, 104419619.
(3) Isocitrate => 2-Oxoglutarate. Isocitrate + NADP+ <=> Oxalosuccinate + NADPH + H+ (R01899, EC 1.1.1.42). Catalysed by isocitrate dehydrogenase: 104449757, 104422622. Then: Oxalosuccinate <=> 2-Oxoglutarate + CO2 (R00268, EC 1.1.1.42). Catalysed by isocitrate dehydrogenase: 104449757, 104422622. Alternatively: Isocitrate + NADP+ <=> 2-Oxoglutarate + CO2 + NADPH + H+ (R00267, EC 1.1.1.42). Catalysed by isocitrate dehydrogenase: 104449757, 104422622. Alternatively: Isocitrate + NAD+ <=> 2-Oxoglutarate + CO2 + NADH + H+ (R00709, EC 1.1.1.41). Catalysed by isocitrate dehydrogenase (NAD+): 104435523, 104419583, 104419019.
(4) 2-Oxoglutarate + Enzyme N6-(lipoyl)lysine => [Dihydrolipoyllysine-residue succinyltransferase] S-succinyldihydrolipoyllysine. 2-Oxoglutarate + Thiamin diphosphate <=> 3-Carboxy-1-hydroxypropyl-ThPP + CO2 (R00621, EC 1.2.4.2). Catalysed by 2-oxoglutarate dehydrogenase E1 component: 104453156, 120296019. Then: 3-Carboxy-1-hydroxypropyl-ThPP + Enzyme N6-(lipoyl)lysine <=> [Dihydrolipoyllysine-residue succinyltransferase] S-succinyldihydrolipoyllysine + Thiamin diphosphate (R03316, EC 1.2.4.2). Catalysed by 2-oxoglutarate dehydrogenase E1 component: 104453156, 120296019. Alternatively: 2-Oxoglutarate + Enzyme N6-(lipoyl)lysine <=> [Dihydrolipoyllysine-residue succinyltransferase] S-succinyldihydrolipoyllysine + CO2 (R01700, EC 1.2.4.2). Catalysed by 2-oxoglutarate dehydrogenase E1 component: 104453156, 120296019.
(5) [Dihydrolipoyllysine-residue succinyltransferase] S-succinyldihydrolipoyllysine <=> Succinyl-CoA + Enzyme N6-(dihydrolipoyl)lysine. Succinyl-CoA + Enzyme N6-(dihydrolipoyl)lysine <=> CoA + [Dihydrolipoyllysine-residue succinyltransferase] S-succinyldihydrolipoyllysine (R02570, EC 2.3.1.61). Catalysed by 2-oxoglutarate dehydrogenase E2 component (dihydrolipoamide succinyltransferase): 104441560.
(6) Enzyme N6-(dihydrolipoyl)lysine <=> Enzyme N6-(lipoyl)lysine. Enzyme N6-(dihydrolipoyl)lysine + NAD+ <=> Enzyme N6-(lipoyl)lysine + NADH + H+ (R07618, EC 1.8.1.4). Catalysed by dihydrolipoyl dehydrogenase: 104450230, 104415266.
(7) Succinyl-CoA <=> Succinate. GTP + Succinate + CoA <=> GDP + Orthophosphate + Succinyl-CoA (R00432, EC 6.2.1.4). Catalysed by succinyl-CoA synthetase alpha subunit: 104456426, 104421598; succinyl-CoA synthetase beta subunit: 104456088. Alternatively: ITP + Succinate + CoA <=> IDP + Orthophosphate + Succinyl-CoA (R00727, EC 6.2.1.4). Catalysed by succinyl-CoA synthetase alpha subunit: 104456426, 104421598; succinyl-CoA synthetase beta subunit: 104456088.
(8) Succinate <=> Fumarate. Quinone + Succinate <=> Hydroquinone + Fumarate (R02164, EC 1.3.5.1). Catalysed by succinate dehydrogenase (ubiquinone) flavoprotein subunit: 104419754; succinate dehydrogenase (ubiquinone) iron-sulfur subunit: 104417800; succinate dehydrogenase (ubiquinone) cytochrome b560 subunit: sdh3 (38466599); succinate dehydrogenase (ubiquinone) subunit 4: sdh4 (38466555).
(9) Fumarate <=> (S)-Malate. (S)-Malate <=> Fumarate + H2O (R01082, EC 4.2.1.2). Catalysed by fumarate hydratase, class II: 104416418, 104456729, 120287787.
(10) (S)-Malate <=> Oxaloacetate. (S)-Malate + NAD+ <=> Oxaloacetate + NADH + H+ (R00342, EC 1.1.1.37). Catalysed by malate dehydrogenase: 104414491, 104446356; malate dehydrogenase: 104419791, 104450079, 104425977, 104414069, 104448518, 104414059, 104414066, 108954540.

Pyruvate oxidation, pyruvate => acetyl-CoA (module M00307, complete in this genome):
(1) Pyruvate + Thiamin diphosphate => 2-(alpha-Hydroxyethyl)thiamine diphosphate. Pyruvate + Thiamin diphosphate <=> 2-(alpha-Hydroxyethyl)thiamine diphosphate + CO2 (R00014, EC 1.2.4.1). Catalysed by pyruvate dehydrogenase E1 component subunit alpha: 104433572, 104444120, 104444123; pyruvate dehydrogenase E1 component subunit beta: 104449441, 104444613, 120288022.
(2) 2-(alpha-Hydroxyethyl)thiamine diphosphate + Enzyme N6-(lipoyl)lysine <=> [Dihydrolipoyllysine-residue acetyltransferase] S-acetyldihydrolipoyllysine + Thiamin diphosphate (R03270, EC 1.2.4.1). Catalysed by pyruvate dehydrogenase E1 component subunit alpha: 104433572, 104444120, 104444123; pyruvate dehydrogenase E1 component subunit beta: 104449441, 104444613, 120288022.
(3) [Dihydrolipoyllysine-residue acetyltransferase] S-acetyldihydrolipoyllysine <=> Acetyl-CoA + Enzyme N6-(dihydrolipoyl)lysine. Acetyl-CoA + Enzyme N6-(dihydrolipoyl)lysine <=> CoA + [Dihydrolipoyllysine-residue acetyltransferase] S-acetyldihydrolipoyllysine (R02569, EC 2.3.1.12). Catalysed by pyruvate dehydrogenase E2 component (dihydrolipoyllysine-residue acetyltransferase): 104455709, 104449999, 104421747, 120292118, 104450780.
Alternative to steps 1-3: Pyruvate => Acetyl-CoA. Pyruvate + CoA + NAD+ <=> Acetyl-CoA + CO2 + NADH + H+ (R00209, EC 1.2.1.104). Catalysed by pyruvate dehydrogenase E1 component subunit alpha: 104433572, 104444120, 104444123; pyruvate dehydrogenase E1 component subunit beta: 104449441, 104444613, 120288022; dihydrolipoyl dehydrogenase: 104450230, 104415266; pyruvate dehydrogenase E2 component (dihydrolipoyllysine-residue acetyltransferase): 104455709, 104449999, 104421747, 120292118, 104450780.
(4) Enzyme N6-(dihydrolipoyl)lysine <=> Enzyme N6-(lipoyl)lysine. Reaction R07618 (104450230, 104415266), as in step 6 of module M00009.

Further reactions:
Acetyl-CoA + Oxaloacetate <=> Citrate. ATP + Citrate + CoA <=> ADP + Orthophosphate + Acetyl-CoA + Oxaloacetate (R00352, EC 2.3.3.8). Catalysed by ATP citrate (pro-S)-lyase: 104433522, 104453608, 104415234, 104418021.
Oxaloacetate => Phosphoenolpyruvate. ATP + Oxaloacetate <=> ADP + Phosphoenolpyruvate + CO2 (R00341, EC 4.1.1.49). Catalysed by phosphoenolpyruvate carboxykinase (ATP): 104418395.

Modules complete in this genome:
Citrate cycle, first carbon oxidation, oxaloacetate => 2-oxoglutarate (M00010)
Citrate cycle, second carbon oxidation, 2-oxoglutarate => oxaloacetate (M00011)
Gluconeogenesis, oxaloacetate => fructose-6P (M00003)
Citrate cycle (TCA cycle, Krebs cycle) (M00009)
Pyruvate oxidation, pyruvate => acetyl-CoA (M00307)
